# Cytoskeleton organisation > microfilament network > actin polymerisation > SCAR/WAVE ARP2/3-activating complex > component NAP1

Organism: Daucus carota
Source: MapMan bin assignment (PLAZA 5.0)

Genes assigned to this bin (1):
- DCAR_003775

Identifier: 20.2.2.2.2
Parent bin: Cytoskeleton organisation > microfilament network > actin polymerisation > SCAR/WAVE ARP2/3-activating complex
